# Novobiocin biosynthesis - Bacillus stercoris
KEGG pathway bstr00401
Organism: Bacillus stercoris (Prokaryotes > Bacteria > Bacilli > Bacillus)
The steps and any description are KEGG's general ones. This genome's genes are matched to them by orthology.
Class: Metabolism > Biosynthesis of other secondary metabolites

## Reactions
  L-Tyrosine <=> 3-(4-Hydroxyphenyl)pyruvate. L-Tyrosine + 2-Oxoglutarate <=> 3-(4-Hydroxyphenyl)pyruvate + L-Glutamate (R00734, EC 2.6.1.1, 2.6.1.9). Catalysed by aspartate aminotransferase: aspB (QI003_11105), aspB (QI003_14535); histidinol-phosphate aminotransferase: hisC (QI003_11230), hisC (QI003_14660); aspartate aminotransferase: yhdR (QI003_05230).
  Prephenate => 3-(4-Hydroxyphenyl)pyruvate. Prephenate + NAD+ <=> 3-(4-Hydroxyphenyl)pyruvate + CO2 + NADH + H+ (R01728, EC 1.3.1.12). Catalysed by prephenate dehydrogenase: QI003_11225, QI003_14655.
